Protoheme biosynthesis in Rathayibacter oskolensis

Class: Porphyrin-containing compound metabolism. Proteins placed by automatic annotation (unreviewed entries).

Member: coproporphyrin ferrochelatase (EC 4.99.1.9). Genes: cpfC (SAMN06295885_0281, A0A1X7MXS2)
  Fe-coproporphyrin III + 2 H(+) = coproporphyrin III + Fe(2+) [RHEA:49572]
